One subsystem of EMBL GEMs Bacillus caseinilyticus SP, a genome-scale metabolic model of Bacillus caseinilyticus SP: 4 reactions and 7 genes.
The model file names no subsystems; reactions are grouped by the subsystem or pathway that their identifiers have in BiGG, VMH, KEGG or MetaCyc, so a group may be only a fragment of its pathway.

1. Hydroxyacylglutathione hydrolase, EC 3.1.2.6
   H2O + (R)-S-Lactoylglutathione → Reduced glutathione + H+ + D-Lactate  (cytosol)
   Genes: WP_090886480.1 or WP_090890014.1

2. Methylglyoxal synthase, EC 4.2.3.3
   Dihydroxyacetone phosphate → Methylglyoxal + Phosphate  (cytosol)
   Genes: WP_090884091.1 or WP_090888035.1 (can also be spontaneous)

3. Aldose reductase (methylglyoxal), EC 1.1.1.-
   H+ + Methylglyoxal + NADPH → Acetol + NADP+  (cytosol)
   Genes: WP_090884618.1 or WP_090885743.1

4. L-Lactaldehyde:NADP+ 1-oxidoreductase, EC 1.2.1.49
   H+ + Methylglyoxal + NADPH → L-Lactaldehyde + NADP+  (cytosol)
   Genes: WP_090884638.1

Subsystem: Methylglyoxal Metabolism